Terpenoid backbone biosynthesis - Brevibacillus humidisoli
KEGG pathway bhui00900
Organism: Brevibacillus humidisoli (Prokaryotes > Bacteria > Bacilli > Brevibacillus)
The steps and any description are KEGG's general ones. This genome's genes are matched to them by orthology.
Class: Metabolism > Metabolism of terpenoids and polyketides

Terpenoids, also known as isoprenoids, are a large class of natural products consisting of isoprene (C5) units. There are two biosynthetic pathways, the mevalonate pathway and the non-mevalonate pathway or the MEP/DOXP pathway, for the terpenoid building blocks: isopentenyl diphosphate (IPP) and dimethylallyl diphosphate (DMAPP). The action of prenyltransferases then generates higher-order building blocks: geranyl diphosphate (GPP), farsenyl diphosphate (FPP), and geranylgeranyl diphosphate (GGPP), which are the precursors of monoterpenoids (C10), sesquiterpenoids (C15), and diterpenoids (C20), respectively. Condensation of these building blocks gives rise to the precursors of sterols (C30) and carotenoids (C40). The MEP/DOXP pathway is absent in higher animals and fungi, but in green plants the MEP/DOXP and mevalonate pathways co-exist in separate cellular compartments. The MEP/DOXP pathway, operating in the plastids, is responsible for the formation of essential oil monoterpenes and linalyl acetate, some sesquiterpenes, diterpenes, and carotenoids and phytol. The mevalonate pathway, operating in the cytosol, gives rise to triterpenes, sterols, and most sesquiterpenes.

## C5 isoprenoid biosynthesis, non-mevalonate pathway (module M00096, complete in this genome)
1. D-Glyceraldehyde 3-phosphate + Pyruvate <=> 1-Deoxy-D-xylulose 5-phosphate. Pyruvate + D-Glyceraldehyde 3-phosphate <=> 1-Deoxy-D-xylulose 5-phosphate + CO2 (R05636, EC 2.2.1.7). Catalysed by 1-deoxy-D-xylulose-5-phosphate synthase: dxs (LOK74_10600).
2. 1-Deoxy-D-xylulose 5-phosphate => 2-C-Methyl-D-erythritol 4-phosphate. 2-C-Methyl-D-erythritol 4-phosphate + NADP+ <=> 1-Deoxy-D-xylulose 5-phosphate + NADPH + H+ (R05688, EC 1.1.1.267). Catalysed by 1-deoxy-D-xylulose-5-phosphate reductoisomerase: LOK74_06590.
3. 2-C-Methyl-D-erythritol 4-phosphate => 4-(Cytidine 5'-diphospho)-2-C-methyl-D-erythritol. 2-C-Methyl-D-erythritol 4-phosphate + CTP <=> 4-(Cytidine 5'-diphospho)-2-C-methyl-D-erythritol + Diphosphate (R05633, EC 2.7.7.60). Catalysed by 2-C-methyl-D-erythritol 4-phosphate cytidylyltransferase: ispD (LOK74_21885).
4. 4-(Cytidine 5'-diphospho)-2-C-methyl-D-erythritol => 2-Phospho-4-(cytidine 5'-diphospho)-2-C-methyl-D-erythritol. 4-(Cytidine 5'-diphospho)-2-C-methyl-D-erythritol + ATP <=> 2-Phospho-4-(cytidine 5'-diphospho)-2-C-methyl-D-erythritol + ADP (R05634, EC 2.7.1.148). Catalysed by 4-diphosphocytidyl-2-C-methyl-D-erythritol kinase: ispE (LOK74_21325).
5. 2-Phospho-4-(cytidine 5'-diphospho)-2-C-methyl-D-erythritol => 2-C-Methyl-D-erythritol 2,4-cyclodiphosphate. 2-Phospho-4-(cytidine 5'-diphospho)-2-C-methyl-D-erythritol <=> 2-C-Methyl-D-erythritol 2,4-cyclodiphosphate + CMP (R05637, EC 4.6.1.12). Catalysed by 2-C-methyl-D-erythritol 2,4-cyclodiphosphate synthase: ispF (LOK74_21890).
6. 2-C-Methyl-D-erythritol 2,4-cyclodiphosphate => 1-Hydroxy-2-methyl-2-butenyl 4-diphosphate. 2-C-Methyl-D-erythritol 2,4-cyclodiphosphate + 2 Reduced ferredoxin <=> 1-Hydroxy-2-methyl-2-butenyl 4-diphosphate + H2O + 2 Oxidized ferredoxin (R08689, EC 1.17.7.1). Catalysed by (E)-4-hydroxy-3-methylbut-2-enyl-diphosphate synthase: ispG (LOK74_06600). Alternatively: 1-Hydroxy-2-methyl-2-butenyl 4-diphosphate + H2O + Oxidized flavodoxin <=> 2-C-Methyl-D-erythritol 2,4-cyclodiphosphate + Reduced flavodoxin (R10859, EC 1.17.7.3). Catalysed by (E)-4-hydroxy-3-methylbut-2-enyl-diphosphate synthase: ispG.
7. 1-Hydroxy-2-methyl-2-butenyl 4-diphosphate => Isopentenyl diphosphate. 1-Hydroxy-2-methyl-2-butenyl 4-diphosphate + 2 Reduced ferredoxin + 2 H+ <=> Isopentenyl diphosphate + 2 Oxidized ferredoxin + H2O (R05884, EC 1.17.7.4). Catalysed by 4-hydroxy-3-methylbut-2-en-1-yl diphosphate reductase: LOK74_17180.
8. Isopentenyl diphosphate <=> Dimethylallyl diphosphate (R01123, EC 5.3.3.2). Catalysed by isopentenyl-diphosphate Delta-isomerase: fni (LOK74_10045).

## C10-C20 isoprenoid biosynthesis, bacteria (module M00364, complete in this genome)
1. Dimethylallyl diphosphate + Isopentenyl diphosphate => Geranyl diphosphate. Dimethylallyl diphosphate + Isopentenyl diphosphate <=> Diphosphate + Geranyl diphosphate (R01658, EC 2.5.1.1). Catalysed by geranylgeranyl diphosphate synthase, type II: LOK74_10605.
2. Geranyl diphosphate + Isopentenyl diphosphate => trans,trans-Farnesyl diphosphate. Geranyl diphosphate + Isopentenyl diphosphate <=> Diphosphate + trans,trans-Farnesyl diphosphate (R02003, EC 2.5.1.10). Catalysed by geranylgeranyl diphosphate synthase, type II: LOK74_10605.
3. trans,trans-Farnesyl diphosphate + Isopentenyl diphosphate => Geranylgeranyl diphosphate. trans,trans-Farnesyl diphosphate + Isopentenyl diphosphate <=> Diphosphate + Geranylgeranyl diphosphate (R02061, EC 2.5.1.29). Catalysed by geranylgeranyl diphosphate synthase, type II: LOK74_10605.

## Further reactions
Acetyl-CoA <=> Acetoacetyl-CoA. 2 Acetyl-CoA <=> CoA + Acetoacetyl-CoA (R00238, EC 2.3.1.9). Catalysed by acetyl-CoA C-acetyltransferase: LOK74_11190, LOK74_11280, LOK74_13760, LOK74_19360, LOK74_19575.
trans-Anhydromevalonate 5-phosphate => Isopentenyl phosphate. trans-Anhydromevalonate 5-phosphate <=> Isopentenyl phosphate + CO2 (R12895, EC 4.1.1.126). Catalysed by flavin prenyltransferase: LOK74_05760, LOK74_09930.
Isopentenyl phosphate => Isopentenyl diphosphate. ATP + Isopentenyl phosphate <=> ADP + Isopentenyl diphosphate (R10093, EC 2.7.4.26). Catalysed by isopentenyl phosphate kinase: LOK74_22675.
1-Hydroxy-2-methyl-2-butenyl 4-diphosphate => Dimethylallyl diphosphate. Dimethylallyl diphosphate + 2 Oxidized ferredoxin + H2O <=> 1-Hydroxy-2-methyl-2-butenyl 4-diphosphate + 2 Reduced ferredoxin + 2 H+ (R08210, EC 1.17.7.4). Catalysed by 4-hydroxy-3-methylbut-2-en-1-yl diphosphate reductase: LOK74_17180.
trans,trans-Farnesyl diphosphate => di-trans,poly-cis-Undecaprenyl diphosphate. trans,trans-Farnesyl diphosphate + 8 Isopentenyl diphosphate <=> di-trans,poly-cis-Undecaprenyl diphosphate + 8 Diphosphate (R06447, EC 2.5.1.31). Catalysed by undecaprenyl diphosphate synthase: LOK74_06580.
trans,trans-Farnesyl diphosphate => all-trans-Heptaprenyl diphosphate. trans,trans-Farnesyl diphosphate + 4 Isopentenyl diphosphate <=> all-trans-Heptaprenyl diphosphate + 4 Diphosphate (R09247, EC 2.5.1.30). Catalysed by heptaprenyl diphosphate synthase component 2: hepT (LOK74_09920).

## Compounds on the reference map, across all species
Pyruvate; Acetyl-CoA; D-Glyceraldehyde 3-phosphate; Isopentenyl diphosphate; Dimethylallyl diphosphate; Acetoacetyl-CoA; Geranyl diphosphate; Geranylgeranyl diphosphate; (S)-3-Hydroxy-3-methylglutaryl-CoA; (R)-Mevalonate; trans,trans-Farnesyl diphosphate; (R)-5-Phosphomevalonate; (2E,6E)-Farnesol; (R)-5-Diphosphomevalonate; all-trans-Hexaprenyl diphosphate; cis-1,4-Polyisoprene; 2-trans,6-trans-Farnesal; all-trans-Nonaprenyl diphosphate; all-trans-Octaprenyl diphosphate; all-trans-Heptaprenyl diphosphate; Protein C-terminal S-farnesyl-L-cysteine; di-trans,poly-cis-Undecaprenyl diphosphate; Protein C-terminal S-farnesyl-L-cysteine methyl ester; Phytyl diphosphate; ditrans,polycis-Polyprenyl diphosphate; Polyprenol; 2-C-Methyl-D-erythritol 4-phosphate; 4-(Cytidine 5'-diphospho)-2-C-methyl-D-erythritol; 2-Phospho-4-(cytidine 5'-diphospho)-2-C-methyl-D-erythritol; 1-Deoxy-D-xylulose 5-phosphate; 2-C-Methyl-D-erythritol 2,4-cyclodiphosphate; 1-Hydroxy-2-methyl-2-butenyl 4-diphosphate; Isoprene; 2-cis,6-trans-Farnesyl diphosphate; all-trans-Decaprenyl diphosphate; trans,octacis-Decaprenyl diphosphate; Farnesylcysteine; 2-cis,6-cis-Farnesyl diphosphate; tritrans,heptacis-Undecaprenyl diphosphate; trans,polycis-Polyprenyl diphosphate; S-Farnesyl protein; trans,trans-Farnesyl phosphate; Isopentenyl phosphate; (R)-Mevalonate 3-phosphate; (R)-Mevalonate 3,5-bisphosphate; trans-Anhydromevalonate 5-phosphate

## Modules complete in this genome
C10-C20 isoprenoid biosynthesis, bacteria (M00364)
C5 isoprenoid biosynthesis, non-mevalonate pathway (M00096)

## Related pathways
Glycolysis / Gluconeogenesis; Ubiquinone and other terpenoid-quinone biosynthesis; Cysteine and methionine metabolism
